A KEGG organism pathway
Organism: Aggregatibacter aphrophilus W10433 (Prokaryotes > Bacteria > other Gammaproteobacteria > Aggregatibacter)
Projected from a reference pathway through KEGG orthologs, so not all of it need apply to this organism.

Genes
* ADJ80_07190: UDP-phosphate N-acetylglucosaminyl 1-phosphate transferase [K02851; EC 2.7.8.33, 2.7.8.35]
* ADJ80_01145: N-glycosyltransferase [K11936; EC 2.4.1.-]
* ADJ80_02550: serine acetyltransferase [K00640; EC 2.3.1.30]

The pathway described above: Exopolysaccharide biosynthesis - Aggregatibacter aphrophilus W10433
KEGG pathway aaz00543
Class: Metabolism > Glycan biosynthesis and metabolism
